Pathway: Nicotinate and nicotinamide metabolism - Agrilutibacter solisilvae
KEGG pathway lsf00760
Organism: Agrilutibacter solisilvae (Prokaryotes > Bacteria > other Gammaproteobacteria > Agrilutibacter)
Projected from a reference pathway through KEGG orthologs, so not all of it need apply to this organism.
Only part of this genome's gene assignments is listed here.
Class: Metabolism > Metabolism of cofactors and vitamins

[Reactions]
  Quinolinate => Nicotinate D-ribonucleotide. Nicotinate D-ribonucleotide + Diphosphate + CO2 <=> Quinolinate + 5-Phospho-alpha-D-ribose 1-diphosphate (R03348, EC 2.4.2.19). Catalysed by nicotinate-nucleotide pyrophosphorylase (carboxylating): nadC (I8J32_016935).
  Nicotinate D-ribonucleotide <=> Deamino-NAD+. ATP + Nicotinate D-ribonucleotide <=> Diphosphate + Deamino-NAD+ (R03005, EC 2.7.7.18). Catalysed by nicotinate-nucleotide adenylyltransferase: nadD (I8J32_010460).
  Nicotinate D-ribonucleotide => Nicotinate D-ribonucleoside. Nicotinate D-ribonucleotide + H2O <=> Nicotinate D-ribonucleoside + Orthophosphate (R03346, EC 3.1.3.5). Catalysed by 5'/3'-nucleotidase: surE (I8J32_009480).
  Deamino-NAD+ => Nicotinate D-ribonucleotide. Deamino-NAD+ + H2O <=> AMP + Nicotinate D-ribonucleotide (R03004, EC 3.6.1.22, 3.6.1.9). Catalysed by NAD+ diphosphatase: nudC (I8J32_006195); nucleoside triphosphate diphosphatase: mazG (I8J32_000485).
  NAD+ => Nicotinamide D-ribonucleotide. NAD+ + H2O <=> AMP + Nicotinamide D-ribonucleotide (R00103, EC 3.6.1.22, 3.6.1.9). Catalysed by NAD+ diphosphatase: nudC; nucleoside triphosphate diphosphatase: mazG.
  Nicotinamide D-ribonucleotide <=> NAD+. ATP + Nicotinamide D-ribonucleotide <=> Diphosphate + NAD+ (R00137, EC 2.7.7.18). Catalysed by nicotinate-nucleotide adenylyltransferase: nadD.
  Nicotinamide D-ribonucleotide => Nicotinamide-beta-riboside. Nicotinamide D-ribonucleotide + H2O <=> Nicotinamide-beta-riboside + Orthophosphate (R02323, EC 3.1.3.5). Catalysed by 5'/3'-nucleotidase: surE.
